L-serine biosynthesis in Microvirgula aerodenitrificans

Class: Amino-acid biosynthesis. Proteins placed by automatic annotation (unreviewed entries).

Sub-pathway: L-serine from 3-phospho-D-glycerate
Step 1 of 3: phosphoglycerate dehydrogenase (EC 1.1.1.95); 2-oxoglutarate reductase (EC 1.1.1.399). Genes: DAI18_12275 (A0A2S0PBK5)
  (2R)-3-phosphoglycerate + NAD(+) = 3-phosphooxypyruvate + NADH + H(+) [RHEA:12641]
  (R)-2-hydroxyglutarate + NAD(+) = 2-oxoglutarate + NADH + H(+) [RHEA:49612]
Step 2 of 3: phosphoserine transaminase (EC 2.6.1.52). Genes: serC (DAI18_15750, A0A2S0PD67), serC (DAI18_17445, A0A2S0PE15)
  O-phospho-L-serine + 2-oxoglutarate = 3-phosphooxypyruvate + L-glutamate [RHEA:14329]
  4-(phosphooxy)-L-threonine + 2-oxoglutarate = (R)-3-hydroxy-2-oxo-4-phosphooxybutanoate + L-glutamate [RHEA:16573]
Step 3 of 3: phosphoserine phosphatase (EC 3.1.3.3). Genes: serB (DAI18_12390, A0A2S0PBI5)
  O-phospho-L-serine + H2O = L-serine + phosphate [RHEA:21208]
  O-phospho-D-serine + H2O = D-serine + phosphate [RHEA:24873]
